Selenocysteinyl-tRNA(Sec) biosynthesis in Limimaricola cinnabarinus LL-001

Class: Aminoacyl-tRNA biosynthesis. Proteins placed by automatic annotation (unreviewed entries).

Sub-pathway: L-seryl-tRNA(Sec) from L-serine and tRNA(Sec)
Step 1 of 1: serine--tRNA ligase (EC 6.1.1.11). Genes: serS (MBELCI_1009, U2Z1K9)
  tRNA(Sec) + L-serine + ATP = L-seryl-tRNA(Sec) + AMP + diphosphate + H(+) [RHEA:42580]
  tRNA(Ser) + L-serine + ATP = L-seryl-tRNA(Ser) + AMP + diphosphate + H(+) [RHEA:12292]
